AGORA2 Enterococcus mundtii QU 25: Squalene and cholesterol synthesis
Organism: Enterococcus mundtii QU 25
4 reactions and 4 genes.

- ATP + (R)-mevalonate → (R)-5-phosphonatomevalonate(3-) + ADP + H+ in the cytosol. Mevalonate Kinase (ATP) Cytosol, encoded by EMQU_RS01180. MetaNetX MNXR3507.
- (R)-5-phosphonatomevalonate(3-) + ATP → (R)-5-Diphosphomevalonate + ADP in the cytosol. Phosphomevalonate Kinase, Cytosol, encoded by EMQU_RS01170. MetaNetX MNXR69766.
- (R)-5-Diphosphomevalonate + ATP → ADP + CO2 + Isopentenyl diphosphate + phosphate in the cytosol. Diphosphomevalonate Decarboxylase, Cytosol, encoded by EMQU_RS01175. MetaNetX MNXR68753.
- Isopentenyl diphosphate ⇌ Dimethylallyl diphosphate in the cytosol. Isopentenyl-Diphosphate D-Isomerase (EC 5.3.3.2), encoded by EMQU_RS01165. Rhea 23287; KEGG R01123; MetaNetX MNXR100796.

Genes: EMQU_RS01175, EMQU_RS01165, EMQU_RS01180, EMQU_RS01170